FMN biosynthesis in Leeuwenhoekiella aestuarii

Class: Cofactor biosynthesis. Proteins placed by automatic annotation (unreviewed entries).

Sub-pathway: FMN from riboflavin (ATP route)
Step 1 of 1: riboflavin kinase (EC 2.7.1.26); FAD synthase (EC 2.7.7.2). Genes: DSM04_104408 (A0A4Q0NT92)
  riboflavin + ATP = FMN + ADP + H(+) [RHEA:14357]
  FMN + ATP + H(+) = FAD + diphosphate [RHEA:17237]
